Organism: Actinomadura mexicana. Proteins placed by automatic annotation (unreviewed entries).

Other members. Genes: SAMN06265355_108290 (A0A239A9C9)

Pathway: L-ascorbate biosynthesis (cofactor biosynthesis) in Actinomadura mexicana.
